A KEGG organism pathway
Organism: Paenarthrobacter sp. GOM3 (Prokaryotes > Bacteria > Actinomycetota > Paenarthrobacter)
The steps and any description are KEGG's general ones. This genome's genes are matched to them by orthology.

## Reaction sequence 1
Step 1: 5-Phospho-alpha-D-ribose 1-diphosphate <=> 1-(5-Phospho-D-ribosyl)-ATP. 1-(5-Phospho-D-ribosyl)-ATP + Diphosphate <=> ATP + 5-Phospho-alpha-D-ribose 1-diphosphate (R01071, EC 2.4.2.17). Catalysed by ATP phosphoribosyltransferase: hisG (IRJ34_09170).
Step 2: 1-(5-Phospho-D-ribosyl)-ATP => Phosphoribosyl-AMP. 1-(5-Phospho-D-ribosyl)-ATP + H2O <=> Phosphoribosyl-AMP + Diphosphate (R04035, EC 3.6.1.31). Catalysed by phosphoribosyl-ATP pyrophosphohydrolase: IRJ34_09165.
Step 3: Phosphoribosyl-AMP => 5-(5-Phospho-D-ribosylaminoformimino)-1-(5-phosphoribosyl)-imidazole-4-carboxamide. Phosphoribosyl-AMP + H2O <=> 5-(5-Phospho-D-ribosylaminoformimino)-1-(5-phosphoribosyl)-imidazole-4-carboxamide (R04037, EC 3.5.4.19). Catalysed by phosphoribosyl-AMP cyclohydrolase: hisI (IRJ34_09185).
Step 4: 5-(5-Phospho-D-ribosylaminoformimino)-1-(5-phosphoribosyl)-imidazole-4-carboxamide <=> N-(5'-Phospho-D-1'-ribulosylformimino)-5-amino-1-(5''-phospho-D-ribosyl)-4-imidazolecarboxamide (R04640, EC 5.3.1.16). Catalysed by phosphoribosyl isomerase A: priA (IRJ34_08050).
Step 5: N-(5'-Phospho-D-1'-ribulosylformimino)-5-amino-1-(5''-phospho-D-ribosyl)-4-imidazolecarboxamide => D-erythro-1-(Imidazol-4-yl)glycerol 3-phosphate. N-(5'-Phospho-D-1'-ribulosylformimino)-5-amino-1-(5''-phospho-D-ribosyl)-4-imidazolecarboxamide + L-Glutamine <=> D-erythro-1-(Imidazol-4-yl)glycerol 3-phosphate + 1-(5'-Phosphoribosyl)-5-amino-4-imidazolecarboxamide + L-Glutamate (R04558, EC 4.3.2.10). Catalysed by imidazole glycerol-phosphate synthase subunit HisF: hisF (IRJ34_09175); imidazole glycerol-phosphate synthase subunit HisH: hisH (IRJ34_08040).
Step 6: D-erythro-1-(Imidazol-4-yl)glycerol 3-phosphate => 3-(Imidazol-4-yl)-2-oxopropyl phosphate. D-erythro-1-(Imidazol-4-yl)glycerol 3-phosphate <=> 3-(Imidazol-4-yl)-2-oxopropyl phosphate + H2O (R03457, EC 4.2.1.19). Catalysed by imidazoleglycerol-phosphate dehydratase: hisB (IRJ34_08035).
Step 7: 3-(Imidazol-4-yl)-2-oxopropyl phosphate <=> L-Histidinol phosphate. L-Histidinol phosphate + 2-Oxoglutarate <=> 3-(Imidazol-4-yl)-2-oxopropyl phosphate + L-Glutamate (R03243, EC 2.6.1.9). Catalysed by histidinol-phosphate aminotransferase: IRJ34_08030, IRJ34_19365.
Step 8: L-Histidinol phosphate => L-Histidinol. L-Histidinol phosphate + H2O <=> L-Histidinol + Orthophosphate (R03013, EC 3.1.3.15). Catalysed by histidinol-phosphatase: hisN (IRJ34_13250).
Step 9: L-Histidinol => L-Histidinal. L-Histidinol + NAD+ <=> L-Histidinal + NADH + H+ (R03012, EC 1.1.1.23). Catalysed by histidinol dehydrogenase: hisD (IRJ34_08635).
Step 10: L-Histidinal => L-Histidine. L-Histidinal + H2O + NAD+ <=> L-Histidine + NADH + H+ (R01163, EC 1.1.1.23). Catalysed by histidinol dehydrogenase: hisD.

## Reaction sequence 2 (genes listed for only part of it)
Step 1: L-Histidine => Urocanate. L-Histidine <=> Urocanate + Ammonia (R01168, EC 4.3.1.3). Catalysed by histidine ammonia-lyase: hutH (IRJ34_01735), IRJ34_18110, IRJ34_19085.
Step 2: Urocanate => 4-Imidazolone-5-propanoate. 4-Imidazolone-5-propanoate <=> Urocanate + H2O (R02914, EC 4.2.1.49). Catalysed by urocanate hydratase: IRJ34_01730, IRJ34_19090.
Step 3: 4-Imidazolone-5-propanoate => N-Formimino-L-glutamate. 4-Imidazolone-5-propanoate + H2O <=> N-Formimino-L-glutamate (R02288, EC 3.5.2.7). Catalysed by imidazolonepropionase: hutI (IRJ34_06990).
Step 4: N-Formimino-L-glutamate => N-Formyl-L-glutamate. Reaction R02286. No gene is listed for this step.
Step 5: N-Formyl-L-glutamate => L-Glutamate. Reaction R00525. No gene is listed for this step.
* Alternative to steps 4-5: N-Formimino-L-glutamate => L-Glutamate. N-Formimino-L-glutamate + H2O <=> L-Glutamate + Formamide (R02285, EC 3.5.3.8). Catalysed by formiminoglutamase: hutG (IRJ34_01760), IRJ34_18835.

## Further reactions
* Imidazole-4-acetaldehyde => Imidazole-4-acetate. Imidazole-4-acetaldehyde + NAD+ + H2O <=> Imidazole-4-acetate + NADH + H+ (R04065, EC 1.2.1.3). Catalysed by aldehyde dehydrogenase (NAD+): IRJ34_10225.

## Compounds on the reference map, across all species
L-Glutamate; 2-Oxoglutarate; L-Aspartate; 5-Phospho-alpha-D-ribose 1-diphosphate; L-Histidine; Carnosine; Histamine; N-Formimino-L-glutamate; Urocanate; L-Histidinol; N-Formyl-L-aspartate; N-Formyl-L-glutamate; L-Histidinol phosphate; N(pi)-Methyl-L-histidine; beta-Alanyl-N(pi)-methyl-L-histidine; 3-(Imidazol-4-yl)-2-oxopropyl phosphate; L-Histidinal; 1-(5-Phospho-D-ribosyl)-ATP; Phosphoribosyl-AMP; Imidazole-4-acetate; Imidazol-5-yl-pyruvate; N-Formimino-L-aspartate; 4-Imidazolone-5-propanoate; 1-(5-Phosphoribosyl)imidazole-4-acetate; D-erythro-1-(Imidazol-4-yl)glycerol 3-phosphate; 1-(5'-Phosphoribosyl)-5-amino-4-imidazolecarboxamide; 5-(5-Phospho-D-ribosylaminoformimino)-1-(5-phosphoribosyl)-imidazole-4-carboxamide; N-(5'-Phospho-D-1'-ribulosylformimino)-5-amino-1-(5''-phospho-D-ribosyl)-4-imidazolecarboxamide; N-Methylhistamine; Imidazole-4-acetaldehyde; (1-Ribosylimidazole)-4-acetate; 4-Imidazolone-5-acetate; 4-(beta-Acetylaminoethyl)imidazole; Hydantoin-5-propionate; Imidazole lactate; Ergothioneine; Thiourocanic acid; 4-Oxoglutaramate; Hercynine; Methylimidazole acetaldehyde; Methylimidazoleacetic acid; N-Carbamyl-L-glutamate; Isoglutamine; Formylisoglutamine; Dihydrourocanate; S-(Hercyn-2-yl)-L-cysteine S-oxide; gamma-L-Glutamyl-S-(hercyn-2-yl)-L-cysteine S-oxide

The pathway described above: Histidine metabolism - Paenarthrobacter sp. GOM3
KEGG pathway pago00340
Class: Metabolism > Amino acid metabolism

## Modules complete in this genome
* Histidine biosynthesis, PRPP => histidine (M00026)
* Histidine degradation, histidine => N-formiminoglutamate => glutamate (M00045)

## Related pathways
* Pentose phosphate pathway; Purine metabolism; Alanine, aspartate and glutamate metabolism
